Organism: Gracilibacillus halophilus YIM-C55.5. Proteins placed by automatic annotation (unreviewed entries).

Sub-pathway: heme O from protoheme
Step 1 of 1: heme o synthase (EC 2.5.1.141). Genes: ctaB (J416_08704, N4WUR2), ctaB (J416_01444, N4WVE4)
  heme b + (2E,6E)-farnesyl diphosphate + H2O = Fe(II)-heme o + diphosphate [RHEA:28070]

Pathway: heme O biosynthesis (porphyrin-containing compound metabolism) in Gracilibacillus halophilus YIM-C55.5.
